PSMG1: predicted functional interactions
Reactome functional interaction network. Organism: Homo sapiens.

PSMG1 has a predicted functional interaction (classifier score) with PSMD11 (0.90).